Type IV secretion system in Lachnoanaerobaculum umeaense DSM 23576

Genome GCF_003589745.1 (Clostridia); 2 of 18 orthologous groups present.

- VirD4, Type IV secretion/DNA transfer system ATPase VirD4/TraG/TraD (COG3505): D4A81_RS01325 (WP_111523857.1, 450 aa), D4A81_RS04950 (WP_111525523.1, 421 aa)
- TraF, Type IV secretion/DNA transfer system protease TraF (COG4959): D4A81_RS05600 (WP_242977571.1, 150 aa)
Not found in this genome: VirB1 (COG6031), VirB2 (COG3838), VirB3 (COG3702), VirB4 (COG3451), VirB5 (COG6032), VirB6 (COG3704), VirB7 (COG6033), VirB8 (COG3736), VirB9 (COG3504), VirB10 (COG2948), VirB11 (COG0630), VirD2 (COG3843), VirJ (COG3946), TrbD (COG5268), TrbF (COG3701), TrbL (COG3846)
